Organism: Oryza sativa Japonica Group
Source: MapMan bin assignment (MapMan store resource 541)

Subunit A (1):
LOC4349811

Subunit B (1):
- LOC9266900 (uncharacterized LOC9266900)

Subunit C (1):
- LOC4328433 (uncharacterized protein C12B10.15c)

MapMan bin: Cell division > DNA replication > maturation > ribonuclease H2 complex
Identifier: 13.1.4.1
Parent bin: Cell division > DNA replication > maturation
Child terms with annotated genes: Cell division > DNA replication > maturation > ribonuclease H2 complex > subunit A (1); Cell division > DNA replication > maturation > ribonuclease H2 complex > subunit B (1); Cell division > DNA replication > maturation > ribonuclease H2 complex > subunit C (1)
